# Multi-process regulation > pyrophosphate homeostasis > cytosolic pyrophosphatase

Organism: Solanum tuberosum
Source: MapMan bin assignment (Mercator4 v7, UniTato)

Genes assigned to this bin (5):
- Soltu.DM.09G002600
- Soltu.DM.12G008550
- Soltu.DM.02G024930
- Soltu.DM.08G005040
- Soltu.DM.08G030280

Identifier: 27.7.1
Parent bin: Multi-process regulation > pyrophosphate homeostasis
